Organism: Lawsonibacter asaccharolyticus OA10, genome GCF_022453915.1 (Clostridia); 3 of 8 orthologous groups of one pathway present.

- CysC, Adenylylsulfate kinase (COG0529; EC 2.7.1.25): L9O85_RS07865 (WP_301578368.1, 384 aa)
- CysE, Serine acetyltransferase (COG1045; EC 2.3.1.30): L9O85_RS10340 (WP_050625436.1, 217 aa)
- CysK, Cysteine synthase (COG0031; EC 2.5.1.47): L9O85_RS04805 (WP_256182645.1, 317 aa), L9O85_RS08720 (WP_301578408.1, 310 aa)
Not found in this genome: CysN (COG2895), MET3 (COG2046), CysH (COG0175), CysJ (COG0369), CysI (COG0155)

Pathway or system: Cysteine biosynthesis.
